Tricarboxylic acid cycle in Nocardioides scoriae

Class: Carbohydrate metabolism. Proteins placed by automatic annotation (unreviewed entries).

Sub-pathway: (S)-malate from fumarate
Step 1 of 1: fumarate hydratase (EC 4.2.1.2). Genes: fumC (SAMN04488570_2013, A0A1H1SPS9)
  (S)-malate = fumarate + H2O [RHEA:12460]

Sub-pathway: isocitrate from oxaloacetate
Step 1 of 2: citrate synthase (unknown stereospecificity) (EC 2.3.3.16); citrate (Si)-synthase (EC 2.3.3.1). Genes: SAMN04488570_2127 (A0A1H1T3H2)
  oxaloacetate + acetyl-CoA + H2O = citrate + CoA + H(+) [RHEA:16845]
Step 2 of 2: aconitate hydratase (EC 4.2.1.3). Genes: SAMN04488570_1309 (A0A1H1Q3T6)
  citrate = D-threo-isocitrate [RHEA:10336]

Sub-pathway: succinyl-CoA from 2-oxoglutarate (dehydrogenase route)
Step 1 of 1: dihydrolipoyllysine-residue succinyltransferase (EC 2.3.1.61); oxoglutarate dehydrogenase (succinyl-transferring) (EC 1.2.4.2). Genes: SAMN04488570_3632 (A0A1H1XX90)
  N(6)-[(R)-dihydrolipoyl]-L-lysyl-[protein] + succinyl-CoA = N(6)-[(R)-S(8)-succinyldihydrolipoyl]-L-lysyl-[protein] + CoA [RHEA:15213]
  N(6)-[(R)-lipoyl]-L-lysyl-[protein] + 2-oxoglutarate + H(+) = N(6)-[(R)-S(8)-succinyldihydrolipoyl]-L-lysyl-[protein] + CO2 [RHEA:12188]

Sub-pathway: succinate from succinyl-CoA (ligase route)
Step 1 of 1: succinate--CoA ligase (ADP-forming) (EC 6.2.1.5); succinate--CoA ligase (GDP-forming) (EC 6.2.1.4). Genes: sucC (SAMN04488570_1676, A0A1H1RFP8), sucD (SAMN04488570_1675, A0A1H1RFQ9)
  succinate + ATP + CoA = succinyl-CoA + ADP + phosphate [RHEA:17661]
  GTP + succinate + CoA = succinyl-CoA + GDP + phosphate [RHEA:22120]

Not placed at a step:
Other members. Genes: SAMN04488570_1901 (A0A1H1SBS7), SAMN04488570_2707 (A0A1H1V4M2)
